EMBL GEMs Coleofasciculus chthonoplastes PCC 7420: Pyruvate metabolism
Organism: Coleofasciculus chthonoplastes PCC 7420
12 reactions and 10 genes.
The model file names no subsystems; reactions are grouped by the subsystem or pathway that their identifiers have in BiGG, VMH, KEGG or MetaCyc, so a group may be only a fragment of its pathway.

reaction | equation | compartment | EC | gene rule | PMID
ACKr: Acetate kinase | Acetate + ATP ⇌ Acetyl phosphate + ADP | cytosol | 2.7.2.15 | WP_006101816.1 | -
PTAr: Phosphotransacetylase | Acetyl-CoA + Phosphate ⇌ Acetyl phosphate + Coenzyme A | cytosol | 2.3.1.8 | WP_044207520.1 | -
ACS: Acetyl-CoA synthetase | Acetate + ATP + Coenzyme A → Acetyl-CoA + AMP + Diphosphate | cytosol | 6.2.1.1 | WP_006105262.1 | -
ACALD: Acetaldehyde dehydrogenase (acetylating) | Acetaldehyde + Coenzyme A + Nicotinamide adenine dinucleotide ⇌ Acetyl-CoA + H+ + Nicotinamide adenine dinucleotide - reduced | cytosol | 1.2.1.10 | WP_006101799.1 | -
ADHEr: Acetaldehyde dehydrogenase | Acetyl-CoA + 2 H+ + 2 Nicotinamide adenine dinucleotide - reduced → Coenzyme A + Ethanol + 2 Nicotinamide adenine dinucleotide | cytosol | - | WP_006101799.1 | -
ALCD2x: Alcohol dehydrogenase (ethanol) | Ethanol + Nicotinamide adenine dinucleotide ⇌ Acetaldehyde + H+ + Nicotinamide adenine dinucleotide - reduced | cytosol | 1.1.1.71 | WP_006101086.1 or WP_006101799.1 or WP_006106226.1 | -
ALCD2ir: Alcohol dehydrogenase  reverse rxn  acetaldehyde   ethanol | Acetaldehyde + H+ + Nicotinamide adenine dinucleotide - reduced → Ethanol + Nicotinamide adenine dinucleotide | cytosol | 1.1.1.71 | WP_006101799.1 or WP_006106226.1 | -
ALR3: Aldose reductase (acetol) | Acetol + H+ + Nicotinamide adenine dinucleotide phosphate - reduced → (S)-Propane-1,2-diol + Nicotinamide adenine dinucleotide phosphate | cytosol | - | - | -
LacR: Lactate racemase | L-Lactate ⇌ D-Lactate | cytosol | 5.1.2.1 | WP_006100723.1 | -
LDH_D: D-lactate dehydrogenase | D-Lactate + Nicotinamide adenine dinucleotide ⇌ H+ + Nicotinamide adenine dinucleotide - reduced + Pyruvate | cytosol | 1.1.1.28 | WP_006104208.1 | -
PFL: Pyruvate formate lyase | Coenzyme A + Pyruvate → Acetyl-CoA + Formate | cytosol | 2.3.1.54 | WP_006106221.1 or (WP_006106221.1 and WP_044211120.1) | -
LALDO: D-Lactaldehyde NAD+ oxidoreductase (glutathione-formylating) | Reduced glutathione + D-Lactaldehyde + Nicotinamide adenine dinucleotide ⇌ H+ + (R)-S-Lactoylglutathione + Nicotinamide adenine dinucleotide - reduced | cytosol | - | WP_006101086.1 | -